Organism: Sphingomonas xanthus. Proteins placed by automatic annotation (unreviewed entries).

Sub-pathway: 5-phospho-alpha-D-ribose 1-diphosphate from D-ribose 5-phosphate (route I)
Step 1 of 1: ribose-phosphate diphosphokinase (EC 2.7.6.1). Genes: prs (FMM02_06190, A0A516IRP9)
  D-ribose 5-phosphate + ATP = 5-phospho-alpha-D-ribose 1-diphosphate + AMP + H(+) [RHEA:15609]

Pathway: 5-phospho-alpha-D-ribose 1-diphosphate biosynthesis (metabolic intermediate biosynthesis) in Sphingomonas xanthus.
